Rhodotorula sp. strain JG-1b (RamanLab/Metabolic-Modelling-of-the-ISS-Microbiome): Cofactor and Prosthetic Group Biosynthesis
Organism: Rhodotorula sp.
3 reactions and 3 genes.
The model file names no subsystems; reactions are grouped by the subsystem or pathway that their identifiers have in BiGG, VMH, KEGG or MetaCyc, so a group may be only a fragment of its pathway.

- Dihydroneopterin monophosphate + H2O -> Dihydroneopterin + Phosphate in the cytosol. Dihydroneopterin monophosphate dephosphorylase, encoded by RHOSPDRAFT_15913.
- 2 6-7-Dimethyl-8--1-D-ribityllumazine -> 4-(1-D-Ribitylamino)-5-aminouracil + Riboflavin in the cytosol. riboflavin synthase (EC 2.5.1.9), encoded by RHOSPDRAFT_31732.
- 4-(1-D-Ribitylamino)-5-aminouracil + 3-4-dihydroxy-2-butanone4-phosphate -> 6-7-Dimethyl-8--1-D-ribityllumazine + 2 H2O + Phosphate in the cytosol. riboflavin synthase (EC 2.5.1.9), encoded by RHOSPDRAFT_31053.